Pathway: Valine, leucine and isoleucine biosynthesis - Diospyros lotus (date-plum)
KEGG pathway dlt00290
Organism: Diospyros lotus (date-plum) (Eukaryotes > Plants > Eudicots > Ebony family)
Derived from the reference map by orthology, which does not show that the pathway is active here.
Only part of this genome's gene assignments is listed here.
Class: Metabolism > Amino acid metabolism

Leucine biosynthesis, 2-oxoisovalerate => 2-oxoisocaproate (module M00432, complete in this genome):
Step 1: 3-Methyl-2-oxobutanoic acid + Acetyl-CoA => alpha-Isopropylmalate. alpha-Isopropylmalate + CoA <=> Acetyl-CoA + 3-Methyl-2-oxobutanoic acid + H2O (R01213, EC 2.3.3.13). Catalysed by 2-isopropylmalate synthase: 127811601.
Step 2: alpha-Isopropylmalate <=> (2R,3S)-3-Isopropylmalate. alpha-Isopropylmalate <=> 2-Isopropylmaleate + H2O (R03968, EC 4.2.1.33). Catalysed by 3-isopropylmalate/(R)-2-methylmalate dehydratase large subunit: 127797578. Then: (2R,3S)-3-Isopropylmalate <=> 2-Isopropylmaleate + H2O (R04001, EC 4.2.1.33). Catalysed by 3-isopropylmalate/(R)-2-methylmalate dehydratase large subunit: 127797578.
Step 3: (2R,3S)-3-Isopropylmalate => 4-Methyl-2-oxopentanoate. (2R,3S)-3-Isopropylmalate + NAD+ <=> (2S)-2-Isopropyl-3-oxosuccinate + NADH + H+ (R04426, EC 1.1.1.85). Catalysed by 3-isopropylmalate dehydrogenase: 127790469. Then: 4-Methyl-2-oxopentanoate + CO2 <=> (2S)-2-Isopropyl-3-oxosuccinate (R01652). Non-enzymatic.

Further reactions:
- Pyruvate => (S)-2-Acetolactate. (S)-2-Acetolactate + CO2 <=> 2 Pyruvate (R00226, EC 2.2.1.6). Catalysed by acetolactate synthase I/II/III large subunit: 127790657; acetolactate synthase I/III small subunit: 127788609.
- (R)-2,3-Dihydroxy-3-methylbutanoate => 3-Methyl-2-oxobutanoic acid. (R)-2,3-Dihydroxy-3-methylbutanoate <=> 3-Methyl-2-oxobutanoic acid + H2O (R04441, EC 4.2.1.9). Catalysed by dihydroxy-acid dehydratase: 127800046.
- 2-Oxobutanoate => (S)-2-Aceto-2-hydroxybutanoate. Pyruvate + 2-Oxobutanoate <=> (S)-2-Aceto-2-hydroxybutanoate + CO2 (R08648, EC 2.2.1.6). Catalysed by acetolactate synthase I/II/III large subunit: 127790657; acetolactate synthase I/III small subunit: 127788609.
- (R)-2,3-Dihydroxy-3-methylpentanoate => (S)-3-Methyl-2-oxopentanoic acid. (R)-2,3-Dihydroxy-3-methylpentanoate <=> (S)-3-Methyl-2-oxopentanoic acid + H2O (R05070, EC 4.2.1.9). Catalysed by dihydroxy-acid dehydratase: 127800046.
- (R)-2-Methylmalate => 2-Methylmaleate. (R)-2-Methylmalate <=> 2-Methylmaleate + H2O (R03896, EC 4.2.1.35). Catalysed by 3-isopropylmalate/(R)-2-methylmalate dehydratase large subunit: 127797578.
- 2-Methylmaleate => D-erythro-3-Methylmalate. 2-Methylmaleate + H2O <=> D-erythro-3-Methylmalate (R03898, EC 4.2.1.35). Catalysed by 3-isopropylmalate/(R)-2-methylmalate dehydratase large subunit: 127797578.
- D-erythro-3-Methylmalate => 2-Oxobutanoate. 2-Oxobutanoate + CO2 + NADH + H+ <=> D-erythro-3-Methylmalate + NAD+ (R00994, EC 1.1.1.85). Catalysed by 3-isopropylmalate dehydrogenase: 127790469.

Modules complete in this genome:
- Valine/isoleucine biosynthesis, pyruvate => valine / 2-oxobutanoate => isoleucine (M00019)
- Isoleucine biosynthesis, threonine => 2-oxobutanoate => isoleucine (M00570)
- Leucine biosynthesis, 2-oxoisovalerate => 2-oxoisocaproate (M00432)
